One subsystem of 2739433.3 (emmamglass/ProbioticsAndWomensHealth), a genome-scale metabolic model of Erythrobacter mangrovi: 5 reactions and 9 genes.
The model file names no subsystems; reactions are grouped by the subsystem or pathway that their identifiers have in BiGG, VMH, KEGG or MetaCyc, so a group may be only a fragment of its pathway.
Gene identifiers with a prefix, such as bgd:bgla_1g16800, appear to be sequence matches in KEGG and can belong to other species.

1. Succinyl-CoA:citramalate CoA-transferase, EC 2.8.3.7
   S-Citramalate + Succinyl-CoA <=> L-Citramalyl-CoA + Succinate  (cytosol)
   Genes: bgd:bgla_1g16800 or goc:CXX93_02665 or rrs:RoseRS_4175 or snw:BBN63_24175

2. Succinyl-CoA:citramalate CoA-transferase, EC 2.8.3.20, 2.8.3.7
   Itaconate + Succinyl-CoA <=> Itaconyl-CoA + Succinate  (cytosol)
   Genes: bgd:bgla_1g16800 or goc:CXX93_02665 or snw:BBN63_24175

3. (3S)-Citramalyl-Coa Hydro-Lyase (Itaconyl-Coa-Forming), EC 4.2.1.56
   L-Citramalyl-CoA <=> H2O + Itaconyl-CoA  (cytosol)
   Genes: halb:EKH57_10330 or tmo:TMO_b0388

4. Itaconate--CoA ligase (ADP-forming), EC 6.2.1.5
   ATP + CoA + Itaconate <=> ADP + Phosphate + Itaconyl-CoA  (cytosol)
   Genes: emv:HQR01_11345 or emv:HQR01_06045

5. cis-Aconitate carboxy-lyase, EC 4.1.1.6
   H+ + cis-Aconitate => Itaconate + CO2  (cytosol)
   Genes: frp:AX769_07395

Subsystem: C5-Branched dibasic acid metabolism